2609963.3 (emmamglass/ProbioticsAndWomensHealth): Galactose metabolism
Organism: Haemophilus seminalis
10 reactions and 6 genes.
The model file names no subsystems; reactions are grouped by the subsystem or pathway that their identifiers have in BiGG, VMH, KEGG or MetaCyc, so a group may be only a fragment of its pathway.
The model names genes by KEGG entries, such as hin:HI0351. These are probably homologs, not this organism's own genes.

reaction | equation | compartment | EC | gene rule | PMID
4-epimerase | UDP-glucose <-> UDP-galactose | cytosol | 5.1.3.2 | hin:HI0351 or ssg:Selsp_0137 | -
UDPglucose:alpha-D-galactose-1-phosphate uridylyltransferase | UDP-glucose + D-Galactose 1-phosphate <-> UDP-galactose + Glucose-1-phosphate | cytosol | 2.7.7.12 | hhz:NCTC10839_00044 | -
CTP:D-Tagatose 6-phosphate 1-phosphotransferase | D-Tagatose 6-phosphate + CTP <-> D-Tagatose 1,6-biphosphate + H+ + CDP | cytosol | 2.7.1.11 | hay:C3V42_06525 | -
ITP:D-Tagatose 6-phosphate 1-phosphotransferase | ITP + D-Tagatose 6-phosphate <-> H+ + IDP + D-Tagatose 1,6-biphosphate | cytosol | 2.7.1.11 | hay:C3V42_06525 | -
UTP:D-Tagatose 6-phosphate 1-phosphotransferase | UTP + D-Tagatose 6-phosphate <-> UDP + H+ + D-Tagatose 1,6-biphosphate | cytosol | 2.7.1.11 | hay:C3V42_06525 | -
ATP:D-tagatose-6-phosphate 1-phosphotransferase | ATP + D-Tagatose 6-phosphate <-> ADP + H+ + D-Tagatose 1,6-biphosphate | cytosol | 2.7.1.11, 2.7.1.144, 2.7.1.56 | hay:C3V42_06525 | -
Stachyose Fructohydrolase | Stachyose + H2O <-> Manninotriose + D-Fructose | cytosol | 3.2.1.26 | hay:C3V42_07785 | -
Sucrose Alpha-Glucohydrolase | H2O + Sucrose <-> D-Fructose + ALPHA-D-GLUCOSE | cytosol | 3.2.1.10, 3.2.1.20, 3.2.1.26 | hay:C3V42_07785 | -
Raffinose Fructohydrolase | Melitose + H2O <-> Melibiose + D-Fructose | cytosol | 3.2.1.26 | hay:C3V42_07785 | -
ATP:D-galactose 1-phosphotransferase | Galactose + ATP <-> D-Galactose 1-phosphate + ADP + H+ | cytosol | 2.7.1.6 | hhz:NCTC10839_00043 | -

Genes: hin:HI0351, ssg:Selsp_0137, hay:C3V42_06525, hay:C3V42_07785, hhz:NCTC10839_00043, hhz:NCTC10839_00044